# Chromatin organisation > nucleosome remodeling > ISWI chromatin remodeling complexes > ISWI-CDD complex > component DDR

Organism: Carica papaya
Source: MapMan bin assignment (PLAZA 5.0)

Genes assigned to this bin (4):
Cpa.g.sc13.40 Cpa.g.sc17.177 Cpa.g.sc179.21 Cpa.g.sc205.15

Identifier: 12.4.2.4.1
Parent bin: Chromatin organisation > nucleosome remodeling > ISWI chromatin remodeling complexes > ISWI-CDD complex
